EMBL GEMs Desulfotomaculum geothermicum DSM 3669: Transport, extracellular
Organism: Desulfotomaculum geothermicum DSM 3669
29 reactions and 17 genes.
The model file names no subsystems; reactions are grouped by the subsystem or pathway that their identifiers have in BiGG, VMH, KEGG or MetaCyc, so a group may be only a fragment of its pathway.

1. 4 aminobutyrate reversible transport in via proton symport
   4-Aminobutanoate [extracellular space] + H+ [extracellular space] <=> 4-Aminobutanoate [cytosol] + H+ [cytosol]
   Genes: WP_092485745.1

2. Acetaldehyde reversible transport
   Acetaldehyde [extracellular space] <=> Acetaldehyde [cytosol]
   Genes: none (spontaneous)

3. 2 oxoglutarate reversible transport via symport
   2-Oxoglutarate [extracellular space] + H+ [extracellular space] <=> 2-Oxoglutarate [cytosol] + H+ [cytosol]
   Genes: WP_092481452.1

4. L arganine reversible transport via proton symport
   L-Arginine [extracellular space] + H+ [extracellular space] => L-Arginine [cytosol] + H+ [cytosol]
   Genes: WP_092483642.1

5. ARGtiDF
   L-Arginine [extracellular space] <=> L-Arginine [cytosol]
   Genes: WP_092481897.1

6. Benzoate transport (diffusion)
   Benzoate [extracellular space] <=> Benzoate [cytosol]
   Genes: none (spontaneous)

7. Lysine/Cadaverine antiporter
   1,5-Diaminopentane [cytosol] + H+ [extracellular space] + L-Lysine [extracellular space] => H+ [cytosol] + L-Lysine [cytosol] + 1,5-Diaminopentane [extracellular space]

8. LYStiDF
   L-Lysine [extracellular space] <=> L-Lysine [cytosol]
   Genes: WP_092481897.1

9. Choline transport via proton symport
   Choline [extracellular space] + H+ [extracellular space] <=> Choline [cytosol] + H+ [cytosol]

10. CO2 transporter via diffusion
   CO2 [extracellular space] <=> CO2 [cytosol]
   Genes: none (spontaneous)

11. CO transporter via diffusion
   Carbon monoxide [cytosol] <=> Carbon monoxide [extracellular space]

12. M-diaminopimelic acid ABC transport
   ATP [cytosol] + H2O [cytosol] + Meso-2,6-Diaminoheptanedioate [extracellular space] => Meso-2,6-Diaminoheptanedioate [cytosol] + ADP [cytosol] + H+ [cytosol] + Phosphate [cytosol]

13. D lactate transport via proton symport
   H+ [extracellular space] + D-Lactate [extracellular space] <=> H+ [cytosol] + D-Lactate [cytosol]
   Genes: WP_092482216.1

14. H2O transport via diffusion
   H2O [extracellular space] <=> H2O [cytosol]
   Genes: none (spontaneous)

15. H2St
   Hydrogen sulfide [extracellular space] <=> Hydrogen sulfide [cytosol]
   Genes: none (spontaneous)

16. Potassium reversible transport  via proton symport
   H+ [extracellular space] + Potassium [extracellular space] => H+ [cytosol] + Potassium [cytosol]
   Genes: WP_092481508.1 or WP_092486474.1 or (WP_092484663.1 and WP_092486474.1) or (WP_092486474.1 and WP_092486477.1)

17. Sodium proton antiporter  HNA is 11
   Sodium [cytosol] + H+ [extracellular space] => H+ [cytosol] + Sodium [extracellular space]
   Genes: WP_092481451.1

18. Ammonia reversible transport
   Ammonium [extracellular space] <=> Ammonium [cytosol]
   Genes: WP_092481529.1 or WP_092487045.1 (can also be spontaneous)

19. NO transport (diffusion)
   Nitric oxide [extracellular space] <=> Nitric oxide [cytosol]

20. O2 transport  diffusion
   O2 [extracellular space] <=> O2 [cytosol]
   Genes: none (spontaneous)

21. Ornithine transport via diffusion
   Ornithine [extracellular space] <=> Ornithine [cytosol]
   Genes: WP_092481897.1

22. Phosphate reversible transport via symport
   H+ [extracellular space] + Phosphate [extracellular space] <=> H+ [cytosol] + Phosphate [cytosol]
   Genes: WP_092481419.1

23. L proline reversible transport via proton symport
   H+ [extracellular space] + L-Proline [extracellular space] <=> H+ [cytosol] + L-Proline [cytosol]
   Genes: WP_092485869.1 or WP_092487507.1

24. Na+/Proline-L symporter
   Sodium [extracellular space] + L-Proline [extracellular space] => Sodium [cytosol] + L-Proline [cytosol]
   Genes: WP_092485869.1 or WP_092487507.1

25. SO4t4 2
   2 Sodium [extracellular space] + Sulfate [extracellular space] => 2 Sodium [cytosol] + Sulfate [cytosol]
   Genes: WP_092481433.1

26. Spermidine transport out via proton antiport
   Spermidine [cytosol] + H+ [extracellular space] => H+ [cytosol] + Spermidine [extracellular space]
   Genes: WP_092483215.1

27. Urea transport via facilitate diffusion
   Urea [extracellular space] <=> Urea [cytosol]

28. Citrate transport via succinate antiport
   Succinate [cytosol] + Citrate [extracellular space] => Citrate [cytosol] + Succinate [extracellular space]
   Genes: WP_092481452.1

29. Succinate transport via proton symport
   H+ [extracellular space] + Succinate [extracellular space] <=> H+ [cytosol] + Succinate [cytosol]
   Genes: WP_092481452.1

Genes: WP_092485745.1, WP_092481452.1, WP_092483642.1, WP_092481897.1, WP_092482216.1, WP_092481508.1, WP_092486474.1, WP_092484663.1, WP_092486477.1, WP_092481451.1, WP_092481529.1, WP_092487045.1, WP_092481419.1, WP_092485869.1, WP_092487507.1, WP_092481433.1, WP_092483215.1